Clade-specific metabolism > Brassicaceae > glucosinolate biosynthesis > gamma-glutamyl peptidase
Dioscorea dumetorum, MapMan bin assignment (PLAZA 5.0)

Identifier: 30.1.1.7
Parent bin: Clade-specific metabolism > Brassicaceae > glucosinolate biosynthesis

Genes assigned to this bin (8):
DDU825G0006, DDU816G0010, DDU500G0279, DDU500G0128, DDU693G0544, DDU816G0004, DDU509G0164, DDU500G0419
